Focal adhesion - Hipposideros armiger (great roundleaf bat)
KEGG pathway hai04510
Organism: Hipposideros armiger (great roundleaf bat) (Eukaryotes > Animals > Mammals > Chiroptera)
Derived from the reference map by orthology, which does not show that the pathway is active here.
Class: Cellular Processes > Cellular community - eukaryotes

Cell-matrix adhesions play essential roles in important biological processes including cell motility, cell proliferation, cell differentiation, regulation of gene expression and cell survival. At the cell-extracellular matrix contact points, specialized structures are formed and termed focal adhesions, where bundles of actin filaments are anchored to transmembrane receptors of the integrin family through a multi-molecular complex of junctional plaque proteins. Some of the constituents of focal adhesions participate in the structural link between membrane receptors and the actin cytoskeleton, while others are signalling molecules, including different protein kinases and phosphatases, their substrates, and various adapter proteins. Integrin signaling is dependent upon the non-receptor tyrosine kinase activities of the FAK and src proteins as well as the adaptor protein functions of FAK, src and Shc to initiate downstream signaling events. These signalling events culminate in reorganization of the actin cytoskeleton; a prerequisite for changes in cell shape and motility, and gene expression. Similar morphological alterations and modulation of gene expression are initiated by the binding of growth factors to their respective receptors, emphasizing the considerable crosstalk between adhesion- and growth factor-mediated signalling.

## Interactions and regulation (reference wiring, genes placed by orthology)
* Key: -> activation, -| inhibition, => induced expression, =| repressed expression, --- binding, -+- dissociation, ..> indirect effect, -/- lost interaction, ... state change.
* VWF group (VWF, THBS1, THBS4, COMP, THBS2, THBS3, LAMB1, LAMA2, LAMA1, FN1, COL1A2, COL1A1, COL2A1, COL4A1, COL4A2, COL4A3, COL4A6, COL4A5, COL4A4, COL6A1, COL6A2, COL6A6, COL6A3, COL9A3, COL9A2, COL9A1, LAMA5, LAMA3, LAMA4, LAMB3, LAMB4, LAMC2, LAMC3, CHAD, RELN, SPP1, VTN, TNXB, TNN, TNR, TNC, IBSP, 109379100 [LAMC1], 109395820 [COL6A], 109376158 [LAMB2], 109376176 [LAMB2]) -> the complex of ITGB1 group (ITGB1, ITGB3, ITGB4, ITGB5, ITGB6, ITGB7, ITGB8) + ITGA2B group (ITGA2B, ITGA1, ITGA2, ITGA3, ITGA4, ITGA5, ITGA6, ITGAV, ITGA7, ITGA8, ITGA9, ITGA10, ITGA11)
* FLNA/FLNB --- the complex of ITGB1 group + ITGA2B group
* ZYX --- ACTN1/ACTN4; ACTB/ACTG1
* ACTN1/ACTN4 --- the complex of ITGB1 group + ITGA2B group
* VASP --- the complex of ITGB1 group + ITGA2B group; ACTB/ACTG1
* EMP2 --- ITGB1 group
* ITGB1 group --- CAV1/CAV2/CAV3; PRKCA/PRKCB/PRKCG
* ITGB1 group -> SRC; PTK2
* CAV1/CAV2/CAV3 -> FYN
* FYN -> SHC1 group (SHC1, SHC2, SHC3, SHC4) (phosphorylation)
* SHC1 group -> GRB2
* GRB2 -> SOS2/SOS1
* SOS2/SOS1 -> HRAS/109385150 [HRAS]
* HRAS/109385150 [HRAS] -> PIK3CA group (PIK3CA, PIK3CD, PIK3CB, PIK3R3, PIK3R2, PIK3R1); RAF1
* PIK3CA group is linked to ILK, PDPK1, AKT2 group (AKT2, AKT1, AKT3, 109385878 [AKT]) and VAV1 group (VAV1, VAV2, 109374297 [VAV], 109375381 [VAV]) via Phosphatidylinositol-3,4,5-trisphosphate
* PDPK1 phosphorylates AKT2 group
* AKT2 group -| GSK3B (phosphorylation)
* GSK3B -| CTNNB1 (phosphorylation)
* CTNNB1 => CCND1/CCND2/CCND3
* ILK --- 109386147 [PXN]/109386148 [PXN]
* ILK phosphorylates AKT2 group
* 109386147 [PXN]/109386148 [PXN] --- the complex of ITGB1 group + ITGA2B group; VCL; PARVB/PARVG/PARVA
* 109386147 [PXN]/109386148 [PXN] ..> ACTB/ACTG1
* PARVB/PARVG/PARVA --- the complex of ITGB1 group + ITGA2B group; ILK; ACTB/ACTG1
* VCL --- ACTN1/ACTN4; TLN2/TLN1; ACTB/ACTG1
* TLN2/TLN1 --- the complex of ITGB1 group + ITGA2B group
* VAV1 group -> RAC1/RAC2/RAC3
* RAC1/RAC2/RAC3 -> PAK1 group (PAK1, PAK2, PAK3, PAK4, PAK5, PAK6)
* RAC1/RAC2/RAC3 ..> MAPK8/MAPK9/109377948 [JNK] (phosphorylation)
* RAC1/RAC2/RAC3 -> ACTB/ACTG1 (indirect effect)
* PAK1 group phosphorylates RAF1 and MAP2K1
* PAK1 group -| MYLK3/MYLK2/MYLK (phosphorylation)
* MYLK3/MYLK2/MYLK -> MYL5 group (MYL5, MYL7, MYL9, MYL10, MYL11, 109386121 [MYL2], 109386122 [MYL2], 109394738 [MYL12], 109394739 [MYL12]) (phosphorylation)
* MYL5 group -> ACTB/ACTG1
* RAF1 phosphorylates MAP2K1
* RAF1 -| BAD (phosphorylation)
* MAP2K1 phosphorylates MAPK3/MAPK1
* MAP2K1 -| BAD (phosphorylation)
* MAPK3/MAPK1 phosphorylates ELK1 and BCL2
* ELK1 => CCND1/CCND2/CCND3; BIRC3 group (BIRC3, XIAP, 109375115 [BIRC2_3], 109376360 [BIRC2_3])
* MAPK8/MAPK9/109377948 [JNK] phosphorylates JUN/109371257 [JUN]
* JUN/109371257 [JUN] => CCND1/CCND2/CCND3
* PRKCA/PRKCB/PRKCG -> PTK2 (phosphorylation)
* PTK2 -> PIK3CA group; GRB2
* PTK2 phosphorylates SRC, RASGRF1 and BCAR1
* PTK2 -> SHC1 group; 109386147 [PXN]/109386148 [PXN] (phosphorylation)
* PTK2 ..> CAPN2
* RASGRF1 -> RHOA
* RHOA -> DIAPH1; ROCK1/ROCK2; PIP5K1A/PIP5K1C/PIP5K1B
* ROCK1/ROCK2 phosphorylates MYL5 group
* ROCK1/ROCK2 -| PPP1CA group (PPP1CA, PPP1CB, PPP1CC, PPP1R12A, PPP1R12B, PPP1R12C) (phosphorylation)
* PPP1CA group -| MYL5 group (dephosphorylation)
* DIAPH1 ..> ACTB/ACTG1
* PIP5K1A/PIP5K1C/PIP5K1B is linked to VCL and ACTB/ACTG1 via 1-Phosphatidyl-D-myo-inositol 4,5-bisphosphate
* SRC phosphorylates ARHGAP35/ARHGAP5
* ARHGAP35/ARHGAP5 -| RHOA
* CAPN2 -| TLN2/TLN1
* BCAR1 -> CRKL/CRK
* CRKL/CRK -> DOCK1; RAPGEF1; 109386147 [PXN]/109386148 [PXN]
* RAPGEF1 -> RAP1A/RAP1B
* RAP1A/RAP1B -> MAPK8/MAPK9/109377948 [JNK]; BRAF
* BRAF phosphorylates MAP2K1
* DOCK1 -> RAC1/RAC2/RAC3
* PTEN -| PTK2 (dephosphorylation)
* PTEN -| Phosphatidylinositol-3,4,5-trisphosphate (dephosphorylation)
* Phosphatidylinositol-3,4,5-trisphosphate -> ILK; PDPK1; AKT2 group
* CDC42 -> PAK1 group
* CDC42 -> ACTB/ACTG1; RAC1/RAC2/RAC3 (indirect effect)
* EGF group (EGF, PDGFA, PDGFB, VEGFA, VEGFB, PGF, VEGFC, VEGFD, PDGFC, PDGFD, IGF1, HGF) -> EGFR group (EGFR, PDGFRA, ERBB2, IGF1R, PDGFRB, FLT1, FLT4, KDR, MET, 109390085 [FLT1])
* EGFR group -> SHC1 group; PTK2; PIK3CA group
* EMP1 --- EGFR group

## Genes
* JUN (109371251): transcription factor AP-1 [K04448]
* 109371257: transcription factor AP-1 [K04448]
* COL1A2 (109371948): collagen alpha-2(I) chain [K06236]
* ARHGAP35 (109372218): rho GTPase-activating protein 35 [K05732]
* PIP5K1A (109372273): phosphatidylinositol 4-phosphate 5-kinase type-1 alpha isoform X1 [K00889; EC 2.7.1.68]
* PRKCG (109372505): protein kinase C gamma type [K19663; EC 2.7.11.13]
* COL2A1 (109372512): collagen alpha-1(II) chain [K19719]
* VCL (109372637): vinculin isoform X1 [K05700]
* LAMB4 (109372664): laminin subunit beta-4 [K06245]
* LAMB1 (109372668): laminin subunit beta-1 [K05636]
* PIK3CA (109372681): phosphatidylinositol 4,5-bisphosphate 3-kinase catalytic subunit alpha isoform isoform X1 [K00922; EC 2.7.1.153]
* ITGAV (109372713): integrin alpha-V isoform X1 [K06487]
* PDGFC (109372936): platelet-derived growth factor C isoform X1 [K05450]
* MYL7 (109373005): myosin regulatory light chain 2, atrial isoform [K12754]
* TNXB (109373091): LOW QUALITY PROTEIN: tenascin-X [K06252]
* VWF (109373317): von Willebrand factor [K03900]
* RAP1A (109373546): ras-related protein Rap-1A isoform X1 [K04353]
* ITGA10 (109373692): integrin alpha-10 isoform X1 [K06586]
* PPP1R12C (109373751): protein phosphatase 1 regulatory subunit 12C [K17457]
* PIK3R3 (109373811): phosphatidylinositol 3-kinase regulatory subunit gamma isoform X1 [K02649]
* COL6A1 (109373828): collagen alpha-1(VI) chain [K06238]
* COL6A2 (109373829): collagen alpha-2(VI) chain [K06238]
* MYL11 (109374175): myosin regulatory light chain 2, skeletal muscle isoform [K12758]
* 109374297: guanine nucleotide exchange factor VAV [K05730]
* COL6A6 (109374373): LOW QUALITY PROTEIN: collagen alpha-6(VI) chain [K06238]
* ITGA8 (109374603): integrin alpha-8 [K06584]
* VASP (109374736): vasodilator-stimulated phosphoprotein isoform X1 [K06274]
* AKT2 (109374859): RAC-beta serine/threonine-protein kinase [K04456; EC 2.7.11.1]
* COL6A3 (109374954): collagen alpha-3(VI) chain isoform X1 [K06238]
* PDGFRB (109375002): platelet-derived growth factor receptor beta isoform X1 [K05089; EC 2.7.10.1]
* 109375115: baculoviral IAP repeat-containing protein 2-like [K16060]
* BIRC3 (109375125): baculoviral IAP repeat-containing protein 3 isoform X1 [K16060]
* PPP1R12A (109375211): protein phosphatase 1 regulatory subunit 12A isoform X1 [K06270]
* SOS2 (109375221): son of sevenless homolog 2 [K03099]
* 109375381: guanine nucleotide exchange factor VAV [K05730]
* LAMA2 (109375466): laminin, alpha 1/2 [K05637]
* HRAS (109375639): GTPase HRas isoform X1 [K02833]
* PAK1 (109376015): serine/threonine-protein kinase PAK 1 [K04409; EC 2.7.11.1]
* RHOA (109376114): transforming protein RhoA isoform X1 [K04513]
* 109376158: laminin, beta 2 [K06243]
* 109376176: laminin, beta 2 [K06243]
* CRKL (109376239): crk-like protein [K04438]
* 109376360: LOW QUALITY PROTEIN: putative inhibitor of apoptosis [K16060]
* ZYX (109376374): zyxin [K06273]
* PARVB (109376428): beta-parvin [K06275]
* ILK (109376531): integrin-linked protein kinase [K06272; EC 2.7.11.1]
* ELK1 (109376565): ETS domain-containing protein Elk-1 [K04375]
* SHC3 (109376923): SHC-transforming protein 3 [K17448]
* SRC (109377191): proto-oncogene tyrosine-protein kinase Src isoform X1 [K05704; EC 2.7.10.2]
* FLNA (109377338): filamin-A isoform X1 [K04437]
* CTNNB1 (109377341): catenin beta-1 [K02105]
* LAMA1 (109377451): laminin subunit alpha-1 [K05637]
* 109377948: mitogen-activated protein kinase 10 [K04440; EC 2.7.11.24]
* VAV1 (109378054): proto-oncogene vav [K05730]
* PAK5 (109378999): serine/threonine-protein kinase PAK 5 [K05736; EC 2.7.11.1]
* 109379100: laminin, gamma 1 [K05635]
* LAMC2 (109379101): laminin subunit gamma-2 [K06246]
* EGF (109379436): pro-epidermal growth factor [K04357]
* ITGB6 (109379873): integrin beta-6 isoform X1 [K06589]
* COL9A3 (109380077): collagen alpha-3(IX) chain [K08131]
* LAMA5 (109380081): laminin subunit alpha-5 [K06240]
* PDGFA (109380137): platelet-derived growth factor subunit A [K04359]
* RAC1 (109380150): ras-related C3 botulinum toxin substrate 1 [K04392]
* ACTB (109380220): actin, cytoplasmic 1 [K05692]
* PRKCA (109380289): protein kinase C alpha type isoform X1 [K02677; EC 2.7.11.13]
* ITGB3 (109380323): integrin beta-3 [K06493]
* IGF1R (109380372): insulin-like growth factor 1 receptor [K05087; EC 2.7.10.1]
* PPP1R12B (109380462): LOW QUALITY PROTEIN: protein phosphatase 1 regulatory subunit 12B [K12329]
* FN1 (109380590): fibronectin isoform X1 [K05717]
* COL1A1 (109380648): collagen alpha-1(I) chain [K06236]
* LAMC3 (109380683): laminin subunit gamma-3 [K06247]
* CHAD (109380758): chondroadherin [K06248]
* ERBB2 (109380800): receptor tyrosine-protein kinase erbB-2 isoform X1 [K05083; EC 2.7.10.1]
* RAPGEF1 (109380820): rap guanine nucleotide exchange factor 1 isoform X1 [K06277]
* ITGA3 (109380829): integrin alpha-3 isoform X1 [K06482]
* AKT1 (109381083): RAC-alpha serine/threonine-protein kinase [K04456; EC 2.7.11.1]
* VAV2 (109381168): guanine nucleotide exchange factor VAV2 isoform X1 [K05730]
* CAPN2 (109381194): calpain-2 catalytic subunit [K03853; EC 3.4.22.53]
* PIK3CD (109381238): phosphatidylinositol 4,5-bisphosphate 3-kinase catalytic subunit delta isoform [K00922; EC 2.7.1.153]
* RASGRF1 (109381402): ras-specific guanine nucleotide-releasing factor 1 [K04349]
* PGF (109381519): placenta growth factor isoform X1 [K16859]
* RAP1B (109381707): ras-related protein Rap-1b isoform X1 [K07836]
* KDR (109381812): vascular endothelial growth factor receptor 2 isoform X1 [K05098; EC 2.7.10.1]
* PDGFRA (109381815): platelet-derived growth factor receptor alpha isoform X1 [K04363; EC 2.7.10.1]
* THBS4 (109381904): thrombospondin-4 [K04659]
* ACTN1 (109382080): alpha-actinin-1 isoform X1 [K05699]
* ITGA2 (109382125): integrin alpha-2 [K06481]
* ITGA1 (109382143): integrin alpha-1 [K06480]
* COMP (109382454): cartilage oligomeric matrix protein isoform X1 [K04659]
* PIK3R2 (109382484): phosphatidylinositol 3-kinase regulatory subunit beta [K02649]
* VEGFA (109382864): vascular endothelial growth factor A [K05448]
* CCND3 (109382891): G1/S-specific cyclin-D3 isoform X1 [K10152]
* MYLK3 (109383050): myosin light chain kinase 3 isoform X1 [K00907; EC 2.7.11.18]
* EMP1 (109383116): epithelial membrane protein 1 [K26255]
* COL9A2 (109383345): collagen alpha-2(IX) chain [K08131]
* GRB2 (109383688): growth factor receptor-bound protein 2 isoform X1 [K04364]
* ITGB4 (109383761): integrin beta-4 isoform X1 [K06525]
* COL4A1 (109383910): collagen alpha-1(IV) chain [K06237]
* COL4A2 (109383936): collagen alpha-2(IV) chain [K06237]
* PAK6 (109384074): serine/threonine-protein kinase PAK 6 [K05735; EC 2.7.11.1]
* THBS1 (109384080): thrombospondin-1 [K16857]
* PPP1CA (109384139): serine/threonine-protein phosphatase PP1-alpha catalytic subunit [K06269; EC 3.1.3.16]
* VEGFB (109384216): vascular endothelial growth factor B isoform X1 [K16858]
* BAD (109384256): bcl2-associated agonist of cell death [K02158]
* MYLK2 (109384471): myosin light chain kinase 2, skeletal/cardiac muscle [K00907; EC 2.7.11.18]
* RAF1 (109384548): RAF proto-oncogene serine/threonine-protein kinase isoform X1 [K04366; EC 2.7.11.1]
* FYN (109384758): tyrosine-protein kinase Fyn isoform X1 [K05703; EC 2.7.10.2]
* LAMA4 (109384762): laminin subunit alpha-4 isoform X1 [K06241]
* BCAR1 (109384807): breast cancer anti-estrogen resistance protein 1 isoform X1 [K05726]
* MYL10 (109385005): myosin regulatory light chain 10 [K12756]
* TNN (109385116): tenascin-N [K06252]
* TNR (109385122): tenascin-R [K06252]
* 109385150: GTPase HRas-like [K02833]
* VTN (109385176): vitronectin [K06251]
* ITGA9 (109385214): integrin alpha-9 [K06585]
* ITGA11 (109385221): integrin alpha-11 [K06587]
* MAP2K1 (109385252): dual specificity mitogen-activated protein kinase kinase 1 isoform X1 [K04368; EC 2.7.12.2]
* AKT3 (109385353): RAC-gamma serine/threonine-protein kinase isoform X1 [K04456; EC 2.7.11.1]
* SOS1 (109385471): son of sevenless homolog 1 isoform X1 [K03099]
* PPP1CB (109385685): serine/threonine-protein phosphatase PP1-beta catalytic subunit isoform X1 [K06269; EC 3.1.3.16]
* MAPK3 (109385803): mitogen-activated protein kinase 3 isoform X1 [K04371; EC 2.7.11.24]
* PDPK1 (109385875): 3-phosphoinositide-dependent protein kinase 1 [K06276; EC 2.7.11.1]
* 109385878: RAC-beta serine/threonine-protein kinase-like isoform X1 [K04456; EC 2.7.11.1]
* PPP1CC (109386108): serine/threonine-protein phosphatase PP1-gamma catalytic subunit isoform X1 [K06269; EC 3.1.3.16]
* 109386121: myosin regulatory light chain 2 [K10351]
* 109386122: myosin regulatory light chain 2 [K10351]
* 109386147: paxillin [K05760]
* 109386148: paxillin [K05760]
* PRKCB (109386578): protein kinase C beta type isoform X1 [K19662; EC 2.7.11.13]
* ROCK2 (109386644): rho-associated protein kinase 2 [K17388; EC 2.7.11.39]
* CRK (109386906): adapter molecule crk isoform X1 [K04438]
* ITGB8 (109386990): integrin beta-8 isoform X1 [K06591]
* TLN2 (109387083): talin-2 [K06271]
* EMP2 (109387180): epithelial membrane protein 2 [K26256]
* CAV3 (109387266): caveolin-3 [K12959]
* PTEN (109387530): phosphatidylinositol 3,4,5-trisphosphate 3-phosphatase and dual-specificity protein phosphatase PTEN isoform X1 [K01110; EC 3.1.3.16, 3.1.3.48, 3.1.3.67]
* PARVG (109387612): gamma-parvin [K06275]
* PAK2 (109387639): serine/threonine-protein kinase PAK 2 [K04410; EC 2.7.11.1]
* VEGFC (109387670): vascular endothelial growth factor C isoform X1 [K05449]
* IGF1 (109387785): insulin-like growth factor I isoform X1 [K05459]
* ITGB5 (109387967): integrin beta-5 isoform X1 [K06588]
* MYLK (109388085): myosin light chain kinase, smooth muscle isoform X1 [K00907; EC 2.7.11.18]
* ITGB1 (109388160): integrin beta-1 isoform X1 [K05719]
* FLNB (109388247): filamin-B isoform X1 [K27392]
* PARVA (109388282): LOW QUALITY PROTEIN: alpha-parvin [K06275]
* EGFR (109388365): epidermal growth factor receptor isoform X1 [K04361; EC 2.7.10.1]
* GSK3B (109388396): glycogen synthase kinase-3 beta isoform X1 [K03083; EC 2.7.11.26]
* PIP5K1C (109388601): phosphatidylinositol 4-phosphate 5-kinase type-1 gamma isoform X1 [K00889; EC 2.7.1.68]
* ROCK1 (109388840): rho-associated protein kinase 1 isoform X1 [K04514; EC 2.7.11.39]
* DOCK1 (109389001): dedicator of cytokinesis protein 1 [K13708]
* CCND1 (109389297): G1/S-specific cyclin-D1 isoform X1 [K04503]
* CAV1 (109389343): caveolin-1 isoform X1 [K06278]
* CAV2 (109389345): caveolin-2 isoform X1 [K12958]
* MET (109389346): hepatocyte growth factor receptor [K05099; EC 2.7.10.1]
* RELN (109389504): reelin [K06249; EC 3.4.21.-]
* MYL9 (109389577): myosin regulatory light polypeptide 9 [K12755]
* 109390085: vascular endothelial growth factor receptor kdr-like [K05096; EC 2.7.10.1]
* LAMA3 (109390109): laminin subunit alpha-3 [K06240]
* ARHGAP5 (109390371): rho GTPase-activating protein 5 isoform X1 [K13709]
* ITGA6 (109390397): integrin alpha-6 isoform X1 [K06485]
* TNC (109390423): tenascin isoform X1 [K06252]
* COL4A3 (109390501): collagen alpha-3(IV) chain [K06237]
* SHC2 (109390676): SHC-transforming protein 2 isoform X1 [K17447]
* BCL2 (109390784): apoptosis regulator Bcl-2 isoform X1 [K02161]
* PTK2 (109390857): focal adhesion kinase 1 isoform X1 [K05725; EC 2.7.10.2]
* XIAP (109390892): E3 ubiquitin-protein ligase XIAP isoform X1 [K04725; EC 2.3.2.27]
* MYL5 (109390950): myosin light chain 5 isoform X1 [K12753]
* THBS2 (109391677): thrombospondin-2 [K04659]
* ITGB7 (109391828): integrin beta-7 isoform X1 [K06590]
* ITGA5 (109391860): integrin alpha-5 [K06484]
* PAK3 (109392102): serine/threonine-protein kinase PAK 3 isoform X1 [K05733; EC 2.7.11.1]
* MAPK8 (109392215): mitogen-activated protein kinase 8 isoform X1 [K04440; EC 2.7.11.24]
* PDGFB (109392273): platelet-derived growth factor subunit B isoform X1 [K17386]
* HGF (109392334): hepatocyte growth factor isoform X1 [K05460]
* CCND2 (109392488): G1/S-specific cyclin-D2 [K10151]
* PIP5K1B (109392539): phosphatidylinositol 4-phosphate 5-kinase type-1 beta isoform X1 [K00889; EC 2.7.1.68]
* ITGA4 (109392600): integrin alpha-4 [K06483]
* FLT4 (109392740): vascular endothelial growth factor receptor 3 isoform X1 [K05097; EC 2.7.10.1]
* MAPK9 (109392748): mitogen-activated protein kinase 9 [K04440; EC 2.7.11.24]
* RAC3 (109393041): ras-related C3 botulinum toxin substrate 3 isoform X1 [K07861]
* ACTG1 (109393048): actin, cytoplasmic 2 [K05692]
* COL4A6 (109393347): collagen alpha-6(IV) chain isoform X1 [K06237]
* COL4A5 (109393353): collagen alpha-5(IV) chain isoform X1 [K06237]
* THBS3 (109393407): thrombospondin-3 isoform X1 [K04659]
* SHC1 (109393422): SHC-transforming protein 1 isoform X1 [K06279]
* DIAPH1 (109393560): protein diaphanous homolog 1 isoform X1 [K05740]
* TLN1 (109393752): talin-1 isoform X1 [K06271]
* PIK3CB (109394108): phosphatidylinositol 4,5-bisphosphate 3-kinase catalytic subunit beta isoform [K00922; EC 2.7.1.153]
* COL9A1 (109394154): collagen type IX alpha [K08131]
* SHC4 (109394486): SHC-transforming protein 4 isoform X1 [K17449]
* RAC2 (109394502): ras-related C3 botulinum toxin substrate 2 [K07860]
* 109394738: myosin regulatory light chain 12 [K12757]
* 109394739: myosin regulatory light chain 12 [K12757]
* MAPK1 (109394900): mitogen-activated protein kinase 1 [K04371; EC 2.7.11.24]
* PDGFD (109394938): platelet-derived growth factor D isoform X1 [K05450]
* ITGA2B (109394948): integrin alpha-IIb [K06476]
* FLT1 (109395227): vascular endothelial growth factor receptor 1 isoform X1 [K05096; EC 2.7.10.1]
* ACTN4 (109395369): alpha-actinin-4 isoform X1 [K05699]
* PAK4 (109395380): serine/threonine-protein kinase PAK 4 isoform X1 [K05734; EC 2.7.11.1]
* BRAF (109395605): serine/threonine-protein kinase B-raf isoform X1 [K04365; EC 2.7.11.1]
* 109395820: collagen alpha-4(VI) chain-like [K06238]
* PIK3R1 (109395865): phosphatidylinositol 3-kinase regulatory subunit alpha isoform X1 [K02649]
* VEGFD (109395927): vascular endothelial growth factor D isoform X1 [K05449]
* LAMB3 (109396115): laminin subunit beta-3 [K06244]
* COL4A4 (109396325): collagen alpha-4(IV) chain [K06237]
* SPP1 (109396331): osteopontin [K06250]
* IBSP (109396344): bone sialoprotein 2 [K06253]
* CDC42 (109396744): cell division control protein 42 homolog isoform X1 [K04393]
* ITGA7 (109396843): LOW QUALITY PROTEIN: integrin alpha-7 [K06583]

## Compounds on the reference map, across all species
1-Phosphatidyl-D-myo-inositol 4,5-bisphosphate; Phosphatidylinositol-3,4,5-trisphosphate

## Related pathways
* MAPK signaling pathway; Cytokine-cytokine receptor interaction; Phosphatidylinositol signaling system; Cell cycle; PI3K-Akt signaling pathway; Wnt signaling pathway; ECM-receptor interaction; Regulation of actin cytoskeleton
